Gut microbiome atlas model msp_1065: Pentose and glucuronate interconversions
Organism: unclassified Veillonellaceae (metagenomic species pangenome msp_1065)
9 reactions.
The model file names no subsystems; reactions are grouped by the subsystem or pathway that their identifiers have in BiGG, VMH, KEGG or MetaCyc, so a group may be only a fragment of its pathway.

reaction | equation | compartment | EC | gene rule | PMID
rxn00196: 2,5-dioxopentanoate:NADP+ 5-oxidoreductase | H2O + NADP + 2,5-Dioxopentanoate -> NADPH + 2-Oxoglutarate + 2 H+ | cytosol | 1.2.1.26 | - | -
rxn00213: UTP:alpha-D-glucose-1-phosphate uridylyltransferase | UTP + Glucose-1-phosphate <-> PPi + UDP-glucose | cytosol | 2.7.7.9 | - | -
rxn00211: UDPglucose:NAD+ oxidoreductase | H2O + 2 NAD + UDP-glucose -> 2 NADH + 3 H+ + UDPglucuronate | cytosol | 1.1.1.22 | - | -
rxn01383: Ribitol:NAD+ 2-oxidoreductase | NADH + H+ + D-Ribulose -> NAD + Ribitol | cytosol | 1.1.1.56 | - | -
rxn01857: D-Altronate:NAD+ 3-oxidoreductase | NAD + D-Altronate <-> NADH + H+ + D-Tagaturonate | cytosol | 1.1.1.58 | - | -
rxn01911: 3-Dehydro-L-gulonate:NAD+ 2-oxidoreductase | NADH + H+ + 2,3-Dioxo-L-gulonate -> NAD + 3-Dehydro-L-gulonate | cytosol | 1.1.1.130 | - | -
rxn01912: 3-Dehydro-L-gulonate:NADP+ 2-oxidoreductase | NADPH + H+ + 2,3-Dioxo-L-gulonate -> NADP + 3-Dehydro-L-gulonate | cytosol | 1.1.1.130 | - | -
rxn04082: L-ribulose-5-phosphate 4-epimerase | L-ribulose-5-phosphate <-> D-Xylulose5-phosphate | cytosol | 5.1.3.4 | - | -
rxn06005: beta-D-Glucuronoside glucuronosohydrolase | H2O + Glucuronide -> Alcohol + Glucuronate | cytosol | 3.2.1.31 | - | -